Organism: Prauserella marina DSM 45268, genome GCF_002240355.1 (Actinomycetota); 12 of 18 orthologous groups of one pathway present.

- GlpA, Glycerol-3-phosphate dehydrogenase (COG0578; EC 1.1.5.3): BAY61_RS03710 (WP_091810540.1, 581 aa), BAY61_RS27900 (WP_091803510.1, 517 aa)
- GpsA, Glycerol-3-phosphate dehydrogenase (COG0240; EC 1.1.1.94): BAY61_RS06465 (WP_091799758.1, 336 aa)
- DAK1, Dihydroxyacetone kinase (COG2376; EC 2.7.1.29;EC 2.7.1.121): BAY61_RS13500 (WP_091797781.1, 577 aa), BAY61_RS13515 (WP_091797790.1, 565 aa), BAY61_RS25515 (WP_091806866.1, 207 aa), BAY61_RS25520 (WP_091806864.1, 333 aa)
- HMG1, Hydroxymethylglutaryl-CoA reductase (COG1257; EC 1.1.1.34): BAY61_RS13060 (WP_091797544.1, 424 aa)
- LldD, Isopentenyl-diphosphate delta-isomerase (COG1304; EC 5.3.3.2): BAY61_RS07385 (WP_091800881.1, 407 aa), BAY61_RS09420 (WP_091795170.1, 387 aa), BAY61_RS16810 (WP_091805316.1, 396 aa)
- Dxr, 1-deoxy-D-xylulose 5-phosphate reductoisomerase (COG0743; EC 1.1.1.267): BAY61_RS07165 (WP_091800120.1, 401 aa)
- IspA, Geranylgeranyl pyrophosphate synthase (COG0142; EC 2.5.1.10): BAY61_RS02255 (WP_211323508.1, 339 aa), BAY61_RS14130 (WP_091798097.1, 335 aa), BAY61_RS17520 (WP_091808980.1, 358 aa), BAY61_RS23985 (WP_091807377.1, 369 aa)
- IspD, 2-C-methyl-D-erythritol 4-phosphate cytidylyltransferase (COG1211; EC 2.7.7.60): BAY61_RS07615 (WP_091800340.1, 244 aa), BAY61_RS28880 (WP_245866305.1, 196 aa)
- IspE, 4-diphosphocytidyl-2-C-methyl-D-erythritol 2-phosphate synthase (COG1947; EC 2.7.1.148): BAY61_RS27195 (WP_091809077.1, 322 aa)
- IspF, 2-C-methyl-D-erythritol 2,4-cyclodiphosphate synthase (COG0245; EC 4.6.1.12): BAY61_RS28885 (WP_091803058.1, 157 aa)
- IspG, 4-hydroxy-3-methylbut-2-enyl diphosphate synthase IspG/GcpE (COG0821; EC 1.17.7.1;EC 1.17.7.3): BAY61_RS07175 (WP_091800125.1, 380 aa)
- IspH, 4-Hydroxy-3-methylbut-2-enyl diphosphate reductase IspH (COG0761; EC 1.17.7.4): BAY61_RS14140 (WP_091798103.1, 503 aa), BAY61_RS26695 (WP_091809220.1, 345 aa)
Not found in this genome: GldA (COG0371), PksG (COG3425), ERG12 (COG1577), ERG8 (COG3890), MVD1 (COG3407), Idi (COG1443)

Pathway or system: Isoprenoid biosynthesis.
